Propanoate metabolism in Methanoregula boonei 6A8
Subsystem of KBase model GCF_000017625.1, a genome-scale metabolic model of Methanoregula boonei 6A8. It holds 3 reactions and 1 gene.
The model file names no subsystems; reactions are grouped by the subsystem or pathway that their identifiers have in BiGG, VMH, KEGG or MetaCyc, so a group may be only a fragment of its pathway.

reaction | equation | compartment | EC | gene rule | PMID
ATP:propanoate adenylyltransferase | PPi + Propionyladenylate -> ATP + Propionate | cytosol | 6.2.1.1, 6.2.1.17 | acs [MBOO_RS04795] and acs [MBOO_RS00330] | -
Propanoate:CoA ligase (ADP-forming) | ATP + CoA + Propionate <-> ADP + Phosphate + Propionyl-CoA | cytosol | 6.2.1.13 | acs [MBOO_RS04795] and acs [MBOO_RS00330] | -
Propionyladenylate:CoA propionyltransferase | CoA + Propionyladenylate -> AMP + H+ + Propionyl-CoA | cytosol | 6.2.1.1, 6.2.1.17 | acs [MBOO_RS04795] and acs [MBOO_RS00330] | -